Chorismate biosynthesis in Desulfofundulus salinus

Class: Metabolic intermediate biosynthesis. Proteins placed by automatic annotation (unreviewed entries).

Sub-pathway: chorismate from D-erythrose 4-phosphate and phosphoenolpyruvate
Step 2 of 7: 3-dehydroquinate synthase (EC 4.2.3.4). Genes: aroB (D7024_07075, A0A494WTK6)
  7-phospho-2-dehydro-3-deoxy-D-arabino-heptonate = 3-dehydroquinate + phosphate [RHEA:21968]
Step 3 of 7: 3-dehydroquinate dehydratase (EC 4.2.1.10). Genes: aroQ (D7024_07170, A0A494X1L9)
  3-dehydroquinate = 3-dehydroshikimate + H2O [RHEA:21096]
Step 4 of 7: shikimate dehydrogenase (NADP(+)) (EC 1.1.1.25). Genes: aroE (D7024_07060, A0A494WV20)
  shikimate + NADP(+) = 3-dehydroshikimate + NADPH + H(+) [RHEA:17737]
Step 5 of 7: shikimate kinase (EC 2.7.1.71). Genes: aroK (D7024_07070, A0A494X0Q4)
  shikimate + ATP = 3-phosphoshikimate + ADP + H(+) [RHEA:13121]
Step 6 of 7: 3-phosphoshikimate 1-carboxyvinyltransferase (EC 2.5.1.19). Genes: aroA (D7024_07745, A0A494X1R3)
  3-phosphoshikimate + phosphoenolpyruvate = 5-O-(1-carboxyvinyl)-3-phosphoshikimate + phosphate [RHEA:21256]
Step 7 of 7: chorismate synthase (EC 4.2.3.5). Genes: aroC (D7024_07065, A0A494X1J7)
  5-O-(1-carboxyvinyl)-3-phosphoshikimate = chorismate + phosphate [RHEA:21020]
